ABC transporters - Vigna umbellata (ricebean)
KEGG pathway vum02010
Organism: Vigna umbellata (ricebean) (Eukaryotes > Plants > Eudicots > Pea family)
The steps and any description are KEGG's general ones. This genome's genes are matched to them by orthology.
Only part of this genome's gene assignments is listed here.
Class: Environmental Information Processing > Membrane transport

[Genes]
* ABCB28 (124844124): ATP-binding cassette, subfamily B (MDR/TAP), member 10 [K05657]
* LOC124820168 (124820168): ABC transporter B family member 15-like [K05658; EC 7.6.2.2]
* LOC124820445 (124820445): ABC transporter B family member 15-like [K05658; EC 7.6.2.2]
* LOC124821574 (124821574): putative multidrug resistance protein [K05658; EC 7.6.2.2]
* LOC124822500 (124822500): ABC transporter B family member 11-like [K05658; EC 7.6.2.2]
* LOC124822566 (124822566): ABC transporter B family member 2-like [K05658; EC 7.6.2.2]
* ABCB19 (124822637): ABC transporter B family member 19 [K05658; EC 7.6.2.2]
* LOC124825060 (124825060): ABC transporter B family member 1 [K05658; EC 7.6.2.2]
* LOC124825939 (124825939): ABC transporter B family member 9-like [K05658; EC 7.6.2.2]
* LOC124825940 (124825940): ABC transporter B family member 9-like isoform X1 [K05658; EC 7.6.2.2]
* ABCB1 (124827348): ABC transporter B family member 1 [K05658; EC 7.6.2.2]
* LOC124832732 (124832732): ABC transporter B family member 20 [K05658; EC 7.6.2.2]
* LOC124836066 (124836066): putative ABC transporter B family member 8 [K05658; EC 7.6.2.2]
* LOC124836940 (124836940): ABC transporter B family member 13-like [K05658; EC 7.6.2.2]
* LOC124837050 (124837050): ATP-binding cassette, subfamily B (MDR/TAP), member 1 [K05658; EC 7.6.2.2]
* LOC124838253 (124838253): LOW QUALITY PROTEIN: ABC transporter B family member 11-like [K05658; EC 7.6.2.2]
* LOC124838254 (124838254): ABC transporter B family member 11-like [K05658; EC 7.6.2.2]
* LOC124838260 (124838260): LOW QUALITY PROTEIN: ABC transporter B family member 4-like [K05658; EC 7.6.2.2]
* LOC124838261 (124838261): ABC transporter B family member 21-like [K05658; EC 7.6.2.2]
* LOC124838272 (124838272): LOW QUALITY PROTEIN: ABC transporter B family member 11-like [K05658; EC 7.6.2.2]
* LOC124838273 (124838273): LOW QUALITY PROTEIN: ABC transporter B family member 21-like [K05658; EC 7.6.2.2]
* LOC124838935 (124838935): ABC transporter B family member 20-like [K05658; EC 7.6.2.2]
* LOC124840060 (124840060): LOW QUALITY PROTEIN: ABC transporter B family member 11-like [K05658; EC 7.6.2.2]
* LOC124840444 (124840444): ABC transporter B family member 11-like [K05658; EC 7.6.2.2]
* LOC124845564 (124845564): ABC transporter B family member 2-like [K05658; EC 7.6.2.2]
* LOC124846817 (124846817): LOW QUALITY PROTEIN: ABC transporter B family member 11-like [K05658; EC 7.6.2.2]
* LOC124847620 (124847620): putative multidrug resistance protein isoform X1 [K05658; EC 7.6.2.2]
* LOC124848878 (124848878): ABC transporter B family member 19-like [K05658; EC 7.6.2.2]
* LOC148191507 (148191507): ATP-binding cassette, subfamily B (MDR/TAP), member 1 [K05658; EC 7.6.2.2]
* LOC148194467 (148194467): ATP-binding cassette, subfamily B (MDR/TAP), member 1 [K05658; EC 7.6.2.2]
* LOC148197680 (148197680): ATP-binding cassette, subfamily B (MDR/TAP), member 1 [K05658; EC 7.6.2.2]
* LOC148206441 (148206441): ATP-binding cassette, subfamily B (MDR/TAP), member 1 [K05658; EC 7.6.2.2]
* ABCB25 (124845463): ATP-binding cassette, subfamily B (MDR/TAP), member 7 [K05662]
* 124835531: ABC transporter C family member 10-like [K05666]
* ABCC13 (124834622): ATP-binding cassette, subfamily C (CFTR/MRP), member 10 [K05674]
* 124833862: ABC transporter G family member STR2-like [K05681]
* LOC124819597 (124819597): ATP-binding cassette, subfamily G (WHITE), member 2, PDR [K08711]
* LOC124824237 (124824237): ATP-binding cassette, subfamily G (WHITE), member 2, PDR [K08711]
* LOC124827906 (124827906): ATP-binding cassette, subfamily G (WHITE), member 2, PDR [K08711]
* LOC124827907 (124827907): ATP-binding cassette, subfamily G (WHITE), member 2, PDR [K08711]
* LOC124830408 (124830408): ATP-binding cassette, subfamily G (WHITE), member 2, PDR [K08711]
* ABCG29 (124830964): ATP-binding cassette, subfamily G (WHITE), member 2, PDR [K08711]
* LOC124834606 (124834606): ATP-binding cassette, subfamily G (WHITE), member 2, PDR [K08711]
* LOC124834619 (124834619): ATP-binding cassette, subfamily G (WHITE), member 2, PDR [K08711]
* LOC124836103 (124836103): ATP-binding cassette, subfamily G (WHITE), member 2, PDR [K08711]
* LOC124836123 (124836123): ATP-binding cassette, subfamily G (WHITE), member 2, PDR [K08711]
* LOC124836761 (124836761): ATP-binding cassette, subfamily G (WHITE), member 2, PDR [K08711]
* LOC124836762 (124836762): ATP-binding cassette, subfamily G (WHITE), member 2, PDR [K08711]
* ABCG37 (124838266): ATP-binding cassette, subfamily G (WHITE), member 2, PDR [K08711]
* LOC124838270 (124838270): ATP-binding cassette, subfamily G (WHITE), member 2, PDR [K08711]
* LOC124840904 (124840904): ATP-binding cassette, subfamily G (WHITE), member 2, PDR [K08711]
* ABCG32 (124840992): ATP-binding cassette, subfamily G (WHITE), member 2, PDR [K08711]
* LOC124841273 (124841273): ATP-binding cassette, subfamily G (WHITE), member 2, PDR [K08711]
* LOC124842428 (124842428): ATP-binding cassette, subfamily G (WHITE), member 2, PDR [K08711]
* LOC124842451 (124842451): ATP-binding cassette, subfamily G (WHITE), member 2, PDR [K08711]
* LOC124844491 (124844491): ATP-binding cassette, subfamily G (WHITE), member 2, PDR [K08711]
* LOC124847210 (124847210): ATP-binding cassette, subfamily G (WHITE), member 2, PDR [K08711]
* LOC148196839 (148196839): ATP-binding cassette, subfamily G (WHITE), member 2, PDR [K08711]
* LOC148196840 (148196840): ATP-binding cassette, subfamily G (WHITE), member 2, PDR [K08711]
* LOC148201055 (148201055): ATP-binding cassette, subfamily G (WHITE), member 2, PDR [K08711]
* LOC148204117 (148204117): ATP-binding cassette, subfamily G (WHITE), member 2, PDR [K08711]
* ABCD1 (124825458): ABC transporter D family member 1 isoform X1 [K25819; EC 7.6.2.4]
* 124827077: ABC transporter D family member 1-like [K25819; EC 7.6.2.4]
